# Coenzyme metabolism > chlorophyll metabolism > chlorophyll catabolism

Organism: Magnolia biondii
Source: MapMan bin assignment (PLAZA 5.0)

Coenzyme metabolism > chlorophyll metabolism > chlorophyll catabolism > chlorophyllase (CLH) (2):
- MBI01_g45161_MAGBIO
- MBI11_g12660_MAGBIO

Coenzyme metabolism > chlorophyll metabolism > chlorophyll catabolism > chlorophyll dephytylase (CLD) (1):
MBI03_g28954_MAGBIO

Coenzyme metabolism > chlorophyll metabolism > chlorophyll catabolism > 7-hydroxymethyl chlorophyll(ide) a reductase (HCAR) (1):
- MBI07_g21064_MAGBIO

Coenzyme metabolism > chlorophyll metabolism > chlorophyll catabolism > chlorophyll b reductase complex (2):
- MBI11_g23648_MAGBIO
- MBI01_g06522_MAGBIO

Coenzyme metabolism > chlorophyll metabolism > chlorophyll catabolism > PAO-phyllobilin pathway (4):
- MBI03_g20841_MAGBIO
- MBI04_g06626_MAGBIO
- MBI11_g05101_MAGBIO
- MBI13_g36813_MAGBIO

Identifier: 7.13.2
Parent bin: Coenzyme metabolism > chlorophyll metabolism
Child terms with annotated genes: Coenzyme metabolism > chlorophyll metabolism > chlorophyll catabolism > chlorophyllase (CLH) (2); Coenzyme metabolism > chlorophyll metabolism > chlorophyll catabolism > chlorophyll dephytylase (CLD) (1); Coenzyme metabolism > chlorophyll metabolism > chlorophyll catabolism > 7-hydroxymethyl chlorophyll(ide) a reductase (HCAR) (1); Coenzyme metabolism > chlorophyll metabolism > chlorophyll catabolism > chlorophyll b reductase complex (2); Coenzyme metabolism > chlorophyll metabolism > chlorophyll catabolism > PAO-phyllobilin pathway (4)
